Sphingomonas sp. LY29

Carbohydrate-active enzymes of this genome, by CAZy family (locus or protein name [GenBank protein]).
Taxonomy ID: 3095341
Lineage: cellular organisms; Bacteria; Pseudomonadati; Pseudomonadota; Alphaproteobacteria; Sphingomonadales; Sphingomonadaceae; Sphingomonas
Glycoside Hydrolases (GH) in 18 proteins; GlycosylTransferases (GT) in 32 proteins

GH1
  SH584_04850 [WRP26758.1]
GH3
  SH584_10195 (NagZ) [WRP25412.1]
  SH584_10655 [WRP25500.1]
GH13
  SH584_10805 [WRP25527.1]
  SH584_05080 [WRP26800.1]
  SH584_05120 [WRP26808.1]
  SH584_05115 [WRP26807.1]
GH23
  SH584_00640 [WRP25995.1]
  SH584_01215 [WRP26096.1]
GH24
  SH584_11560 [WRP25668.1]
GH97
  SH584_05110 [WRP26806.1]
GH102
  SH584_00035 [WRP25882.1]
GH103
  SH584_01445 [WRP26138.1]
GH108
  SH584_09105 [WRP25203.1]
GH130
  SH584_05315 [WRP26846.1]
  SH584_08850 [WRP25156.1]
GH144
  SH584_04820 [WRP26752.1]
GH171
  SH584_01015 [WRP26062.1]
GT2
  SH584_06985 [WRP24811.1]
  SH584_02525 [WRP26333.1]
  SH584_03010 [WRP26424.1]
  SH584_03715 [WRP26552.1]
  SH584_02650 [WRP26356.1]
  SH584_01775 [WRP26194.1]
  SH584_06770 [WRP24771.1]
  SH584_09670 (fragment) [WRP25309.1]
GT2+GT2+GT4
  SH584_09705 [WRP25316.1]
GT4
  SH584_04895 [WRP26765.1]
  SH584_06080 [WRP26987.1]
  SH584_02565 [WRP26340.1]
  SH584_10800 (fragment) [WRP25526.1]
  SH584_08855 [WRP25157.1]
  SH584_02085 [WRP26249.1]
  SH584_02015 [WRP26236.1]
  SH584_03530 [WRP26519.1]
  SH584_02580 [WRP26343.1]
  SH584_02560 [WRP26339.1]
  SH584_02555 [WRP26338.1]
  SH584_02010 [WRP26235.1]
  SH584_09650 [WRP25305.1]
  SH584_10275 [WRP25427.1]
GT28
  SH584_10115 (MurG) [WRP25396.1]
GT51
  SH584_03825 [WRP26572.1]
  SH584_03490 [WRP26511.1]
  SH584_07670 [WRP27085.1]
GT107
  SH584_09625 [WRP25300.1]
GT119
  SH584_10110 [WRP25395.1]
  SH584_01910 (RodA) [WRP26218.1]
GTnc
  SH584_09710 [WRP25317.1]